Leading strand synthesis

Organism: Ipomoea triloba
Source: Plant Reactome R-ITR-9675815

Inferred computationally, by protein orthology, from the curated rice pathway; names of forms and residue numbers follow that pathway's proteins.

Parent pathway: DNA strand Elongation

Steps in order:

Step 1. Binding of RFC
Inputs: RNA primer:origin duplex:DNA primer + RFC heteropentamer
Outputs: RFC heteropentamer:RNA primer:DNA primer:origin duplex
Takes place in: nucleoplasm
Where:
  RNA primer:origin duplex:DNA primer = complex of DNA primer, RNA primer:origin duplex:DNA polymerase alpha:primase complex
  RNA primer:origin duplex:DNA polymerase alpha:primase complex = complex of RNA primer, origin of replication, DNA polymerase alpha:primase
  DNA polymerase alpha:primase = complex of LOC116018769, LOC116027637, LOC116025711, Ghost homologue of POLA4
  RFC heteropentamer = complex of LOC116025503, LOC116020797, LOC116022592, LOC116001632, LOC116006883
  RFC heteropentamer:RNA primer:DNA primer:origin duplex = complex of RFC heteropentamer, RNA primer:origin duplex:DNA primer
Follows, from another pathway: Synthesis of 20 nucelotide primer at origin (in DNA replication Initiation)
Leads to: step 2

Step 2. Formation of sliding clamp
Inputs: RFC heteropentamer:RNA primer:DNA primer:origin duplex + PCNA homotrimer + ATP
Outputs: ADP + RFC heteropentamer:RNA primer:DNA primer:origin duplex:PCNA homotrimer
Takes place in: nucleoplasm
Where:
  PCNA homotrimer = complex of 3 LOC116025371
  RFC heteropentamer:RNA primer:DNA primer:origin duplex:PCNA homotrimer = complex of RFC heteropentamer, RNA primer:origin duplex:DNA primer, PCNA homotrimer
Leads to: step 3

Step 3. Dissociation of RFC after sliding clamp formation
Inputs: RFC heteropentamer:RNA primer:DNA primer:origin duplex:PCNA homotrimer
Outputs: RFC heteropentamer + RNA primer:DNA primer:origin duplex:PCNA homotrimer
Takes place in: nucleoplasm
Where:
  RNA primer:DNA primer:origin duplex:PCNA homotrimer = complex of RNA primer:origin duplex:DNA primer, PCNA homotrimer
Leads to: step 4

Step 4. Formation of Processive complex
Inputs: RNA primer:DNA primer:origin duplex:PCNA homotrimer + DNA polymerase delta tetramer
Outputs: Processive complex
Takes place in: nucleoplasm
Where:
  DNA polymerase delta tetramer = complex of LOC116031032, LOC116030198, LOC116021792, LOC116016999
  Processive complex = complex of DNA polymerase delta tetramer, RNA primer:DNA primer:origin duplex:PCNA homotrimer
Leads on, in another pathway, to: Formation of Okazaki fragments (in Lagging strand synthesis)

Members (13): LOC116001632, LOC116006883, LOC116016999, LOC116018769, LOC116020797, LOC116021792, LOC116022592, LOC116025371, LOC116025503, LOC116025711, LOC116027637, LOC116030198, LOC116031032